Selenocysteinyl-tRNA(Sec) biosynthesis in Amycolatopsis umgeniensis

Class: Aminoacyl-tRNA biosynthesis. Proteins placed by automatic annotation (unreviewed entries).

Sub-pathway: L-seryl-tRNA(Sec) from L-serine and tRNA(Sec)
Step 1 of 1: serine--tRNA ligase (EC 6.1.1.11). Genes: serS (HDA45_004397, A0A841B622)
  tRNA(Ser) + L-serine + ATP = L-seryl-tRNA(Ser) + AMP + diphosphate + H(+) [RHEA:12292]
  tRNA(Sec) + L-serine + ATP = L-seryl-tRNA(Sec) + AMP + diphosphate + H(+) [RHEA:42580]
